Glycerophospholipid metabolism in Limosilactobacillus rudii

Class: Membrane lipid metabolism. Proteins placed by automatic annotation (unreviewed entries).

Member: glycerol-3-phosphate dehydrogenase [NAD(P)(+)] (EC 1.1.1.94); glycerol-3-phosphate dehydrogenase (NAD(+)) (EC 1.1.1.8). Genes: gpsA (H5S09_10640, A0A7W3UMN0)
  sn-glycerol 3-phosphate + NAD(+) = dihydroxyacetone phosphate + NADH + H(+) [RHEA:11092]
  sn-glycerol 3-phosphate + NADP(+) = dihydroxyacetone phosphate + NADPH + H(+) [RHEA:11096]
